# Glutathione metabolism - Bradyrhizobium roseum
KEGG pathway bros00480
Organism: Bradyrhizobium roseum (Prokaryotes > Bacteria > Alphaproteobacteria > Bradyrhizobium)
Derived from the reference map by orthology, which does not show that the pathway is active here.
Class: Metabolism > Metabolism of other amino acids

[Glutathione biosynthesis, glutamate => glutathione (module M00118, complete in this genome)]
1) L-Glutamate => gamma-L-Glutamyl-L-cysteine. ATP + L-Glutamate + L-Cysteine <=> ADP + Orthophosphate + gamma-L-Glutamyl-L-cysteine (R00894, EC 6.3.2.2). Catalysed by glutamate---cysteine ligase: QUH67_03445.
2) gamma-L-Glutamyl-L-cysteine => Glutathione. ATP + gamma-L-Glutamyl-L-cysteine + Glycine <=> ADP + Orthophosphate + Glutathione (R00497, EC 6.3.2.3). Catalysed by glutathione synthase: gshB (QUH67_00865).

[Further reactions]
5-Oxoproline => L-Glutamate. ATP + 5-Oxoproline + 2 H2O <=> ADP + Orthophosphate + L-Glutamate (R00251, EC 3.5.2.9). Catalysed by 5-oxoprolinase (ATP-hydrolysing) subunit A: QUH67_17740.
NADPH + Glutathione disulfide => NADP+ + Glutathione. 2 Glutathione + NADP+ <=> Glutathione disulfide + NADPH + H+ (R00115, EC 1.8.1.7). Catalysed by glutathione reductase (NADPH): QUH67_20025, gor (QUH67_22055).
Glutathione => Glutathione disulfide. Hydrogen peroxide + 2 Glutathione <=> Glutathione disulfide + 2 H2O (R00274, EC 1.11.1.9). Catalysed by glutathione peroxidase: QUH67_08140, QUH67_19840.
Glutathione => Cys-Gly + L-Glutamate. Glutathione + H2O <=> Cys-Gly + L-Glutamate (R00494, EC 3.4.19.13). Catalysed by gamma-glutamyltranspeptidase / glutathione hydrolase: ggt (QUH67_00355), ggt (QUH67_00895), QUH67_07440, QUH67_26410, ggt (QUH67_28840).
Cys-Gly => Glycine + L-Cysteine. Cys-Gly + H2O <=> L-Cysteine + Glycine (R00899, EC 3.4.11.1). Catalysed by leucyl aminopeptidase: QUH67_04460, QUH67_20045.
Glutathione + L-Amino acid => (5-L-Glutamyl)-L-amino acid + Cys-Gly. Glutathione + L-Amino acid <=> Cys-Gly + (5-L-Glutamyl)-L-amino acid (R01262, EC 2.3.2.2). Catalysed by gamma-glutamyltranspeptidase / glutathione hydrolase: ggt, QUH67_07440, QUH67_26410.
RX + Glutathione => R-S-Glutathione. RX + Glutathione <=> Halide + R-S-Glutathione (R03522, EC 2.5.1.18). Catalysed by glutathione S-transferase: QUH67_00645, QUH67_00905, QUH67_02895, gstA (QUH67_03435), QUH67_04120, QUH67_05370, QUH67_05460, QUH67_06960, QUH67_08210, QUH67_08780, QUH67_09575, QUH67_14900, QUH67_15605, QUH67_18740, QUH67_19145, QUH67_23405, QUH67_24835, QUH67_24965, QUH67_29545, QUH67_29610, QUH67_34410.
R-S-Glutathione => R-S-Cysteinylglycine + L-Glutamate. R-S-Glutathione + H2O <=> R-S-Cysteinylglycine + L-Glutamate (R03916, EC 2.3.2.2). Catalysed by gamma-glutamyltranspeptidase / glutathione hydrolase: ggt, QUH67_07440, QUH67_26410.
R-S-Cysteinylglycine => S-Substituted L-cysteine + Glycine. R-S-Cysteinylglycine + H2O <=> S-Substituted L-cysteine + Glycine (R04951, EC 3.4.11.1). Catalysed by leucyl aminopeptidase: QUH67_04460, QUH67_20045.
Glutathione <=> Cys-Gly + 5-Oxoproline (R11861, EC 4.3.2.7). Catalysed by glutathione-specific gamma-glutamylcyclotransferase: QUH67_31355.
Glutathione => Glutathione disulfide. 2 Glutathione + ROOH <=> Glutathione disulfide + H2O + ROH (R12578, EC 1.11.1.27). Catalysed by glutaredoxin/glutathione-dependent peroxiredoxin: QUH67_31870.
NADP+ => NADPH. Isocitrate + NADP+ <=> 2-Oxoglutarate + CO2 + NADPH + H+ (R00267, EC 1.1.1.42). Catalysed by isocitrate dehydrogenase: QUH67_24670.
NADP+ => NADPH. 6-Phospho-D-gluconate + NADP+ <=> D-Ribulose 5-phosphate + CO2 + NADPH + H+ (R01528, EC 1.1.1.44). Catalysed by 6-phosphogluconate dehydrogenase: gnd (QUH67_08030).
NADP+ => NADPH. beta-D-Glucose 6-phosphate + NADP+ <=> D-Glucono-1,5-lactone 6-phosphate + NADPH + H+ (R02736, EC 1.1.1.363, 1.1.1.49). Catalysed by glucose-6-phosphate 1-dehydrogenase: zwf (QUH67_08025).
L-Ornithine => Putrescine. L-Ornithine <=> Putrescine + CO2 (R00670, EC 4.1.1.17). Catalysed by ornithine decarboxylase: QUH67_30900.

[Compounds on the reference map, across all species]
NADPH; NADP+; Acetyl-CoA; L-Glutamate; Glycine; Glutathione; Ascorbate; L-Ornithine; L-Cysteine; Glutathione disulfide; Putrescine; L-Amino acid; Spermidine; gamma-L-Glutamyl-L-cysteine; Spermine; RX; Cys-Gly; Cadaverine; 5-Oxoproline; Trypanothione; R-S-Glutathione; Trypanothione disulfide; Bis-gamma-glutamylcystine; (5-L-Glutamyl)-L-amino acid; Dehydroascorbate; S-Substituted L-cysteine; S-Substituted N-acetyl-L-cysteine; R-S-Cysteinylglycine; Glutathionylspermidine; Glutathionylspermine; Bis(glutathionyl)spermine; Bis(glutathionyl)spermine disulfide; Aminopropylcadaverine; Glutathionylaminopropylcadaverine; Homotrypanothione; Homotrypanothione disulfide; Tryparedoxin; Tryparedoxin disulfide

[Modules complete in this genome]
Glutathione biosynthesis, glutamate => glutathione (M00118)

[Related pathways]
Arginine biosynthesis; Alanine, aspartate and glutamate metabolism; Cysteine and methionine metabolism; Cyanoamino acid metabolism
